Purine nucleoside salvage in Paenibacillus thalictri

Class: Purine metabolism. Proteins placed by automatic annotation (unreviewed entries).

Member: purine-nucleoside phosphorylase (EC 2.4.2.1). Genes: EYB31_09430 (A0A4Q9DUA1)
  a purine 2'-deoxy-D-ribonucleoside + phosphate = a purine nucleobase + 2-deoxy-alpha-D-ribose 1-phosphate [RHEA:36431]
